5-methoxycarbonylmethyl-2-thiouridine-tRNA biosynthesis in Daedalea quercina L-15889

Class: tRNA modification. Proteins placed by automatic annotation (unreviewed entries).

Member: tRNA carboxymethyluridine synthase (EC 2.3.1.311). Genes: DAEQUDRAFT_725686 (A0A165QY17)
  uridine(34) in tRNA + acetyl-CoA + S-adenosyl-L-methionine + H2O = 5-(carboxymethyl)uridine(34) in tRNA + 5'-deoxyadenosine + L-methionine + CoA + 2 H(+) [RHEA:61020]
Other members. Genes: URM1 (DAEQUDRAFT_769783, A0A165LER0), DAEQUDRAFT_814575 (A0A165LZE3), UBA4 (DAEQUDRAFT_746819, A0A165MM26), DAEQUDRAFT_726323 (A0A165QMQ4), NCS6 (DAEQUDRAFT_666699, A0A165RRK8), DAEQUDRAFT_663814 (A0A165SXW1), NCS2 (DAEQUDRAFT_762001, A0A165TJP0), DAEQUDRAFT_807015 (A0A165UBG7), DAEQUDRAFT_761132 (A0A165UNK4)
